Atrazine degradation - Roseobacter algicola (ex Choi et al. 2025) (nom. illeg.)
KEGG pathway ralg00791
Organism: Roseobacter algicola (ex Choi et al. 2025) (nom. illeg.) (Prokaryotes > Bacteria > Alphaproteobacteria > Roseobacter)
Genes are placed on KEGG's reference pathway by orthology. The organism may not use every step.
Only part of this genome's gene assignments is listed here.
Class: Metabolism > Xenobiotics biodegradation and metabolism

## Reactions
- Urea => CO2. Urea + H2O <=> CO2 + 2 Ammonia (R00131, EC 3.5.1.5). Catalysed by urease subunit alpha: ureC (AB4K19_002745).
- Urea => HCO3-. Urea + 2 H2O <=> HCO3- + 2 Ammonia (R13420, EC 3.5.1.5). Catalysed by urease subunit alpha: ureC.
